UDP-N-acetyl-alpha-D-glucosamine biosynthesis in Vibrio inusitatus NBRC 102082

Class: Nucleotide-sugar biosynthesis. Proteins placed by automatic annotation (unreviewed entries).

Sub-pathway: UDP-N-acetyl-alpha-D-glucosamine from N-acetyl-alpha-D-glucosamine 1-phosphate
Step 1 of 1: UDP-N-acetylglucosamine diphosphorylase (EC 2.7.7.23); glucosamine-1-phosphate N-acetyltransferase (EC 2.3.1.157). Genes: glmU (VIN01S_33690, A0A4Y3HZZ2)
  N-acetyl-alpha-D-glucosamine 1-phosphate + UTP + H(+) = UDP-N-acetyl-alpha-D-glucosamine + diphosphate [RHEA:13509]
  alpha-D-glucosamine 1-phosphate + acetyl-CoA = N-acetyl-alpha-D-glucosamine 1-phosphate + CoA + H(+) [RHEA:13725]
